DTDP-L-rhamnose biosynthesis in Pseudomonas fluorescens

Class: Carbohydrate biosynthesis. Proteins placed by automatic annotation (unreviewed entries).

Member: dTDP-4-dehydrorhamnose reductase (EC 1.1.1.133). Genes: rfbD (A7RAA0)
  dTDP-beta-L-rhamnose + NADP(+) = dTDP-4-dehydro-beta-L-rhamnose + NADPH + H(+) [RHEA:21796]
